# Endocytosis - Pongo pygmaeus (Bornean orangutan)
KEGG pathway ppyg04144
Organism: Pongo pygmaeus (Bornean orangutan) (Eukaryotes > Animals > Mammals > Primates)
Projected from a reference pathway through KEGG orthologs, so not all of it need apply to this organism.
Class: Cellular Processes > Transport and catabolism

[Interactions and regulation (reference wiring, genes placed by orthology)]
TGFBR1/TGFBR2 phosphorylates SMAD2/SMAD3.
The complex of SH3KBP1 + SH3GL3 group (SH3GL3, SH3GL1, SH3GL2, SH3GLB1, SH3GLB2) + CBL/CBLB/CBLC binds EGFR group (EGFR, PDGFRA, FGFR2, FGFR3, FGFR4, IGF1R).
The complex of EPN2/EPN3/EPN1 + EPS15L1/EPS15 binds EGFR group.
The complex of CLTA group (CLTA, CLTB, CLTC, CLTCL1) + AP2A2 group (AP2A2, AP2A1, AP2B1, AP2M1, AP2S1, 129024727 [AP2B1]) binds EHD2.
CBL group (CBL, CBLB, CBLC, NEDD4, NEDD4L, MDM2, TRAF6, RNF41, ITCH, SMURF2, SMURF1, WWP1, 129034226 [WWP1]) ubiquitinates EGFR group.
DAB2 binds LDLR.
The complex of GRK1 group (GRK1, GRK7, GRK2, GRK3, GRK5, GRK4, GRK6) + ARRB1/ARRB2 phosphorylates CCR5 group (CCR5, CXCR1, CXCR2, CXCR4).
RHOA binds IL2RA/IL2RB/IL2RG.
SRC phosphorylates CAV1/CAV2/CAV3.
VPS45 binds RBSN.
RBSN binds RAB4A and EHD1.
RAB4A binds RUFY2/RUFY1.
EHD1 binds RAB11FIP2/RAB11FIP5/RAB11FIP1.
RAB11FIP2/RAB11FIP5/RAB11FIP1 binds RAB11A/RAB11B.
CHMP5/129024016 [CHMP5] binds VPS4A/VPS4B.
CHMP7 binds CHMP4C.
CHMP4C binds PDCD6IP.
CHMP1A/CHMP1B binds VPS4A/VPS4B and CHMP2A/CHMP2B/129019683 [CHMP2A].
HGS binds STAM/STAM2.
MVB12A/MVB12B binds PDCD6IP.

[Genes]
PIP5K1C (129019998): (RefSeq) phosphatidylinositol 4-phosphate 5-kinase type-1 gamma isoform X1 [K00889; EC 2.7.1.68]
PIP5K1A (129027809): (RefSeq) phosphatidylinositol 4-phosphate 5-kinase type-1 alpha isoform X3 [K00889; EC 2.7.1.68]
129038181: LOW QUALITY PROTEIN: phosphatidylinositol 4-phosphate 5-kinase type-1 alpha-like [K00889; EC 2.7.1.68]
PIP5K1B (129044037): (RefSeq) phosphatidylinositol 4-phosphate 5-kinase type-1 beta [K00889; EC 2.7.1.68]
129044932: putative PIP5K1A and PSMD4-like protein [K00889; EC 2.7.1.68]
GRK1 (129011829): (RefSeq) rhodopsin kinase GRK1 [K00909; EC 2.7.11.14]
GRK7 (129032627): (RefSeq) rhodopsin kinase GRK7 [K00909; EC 2.7.11.14]
GRK2 (129007336): (RefSeq) beta-adrenergic receptor kinase 1 [K00910; EC 2.7.11.15]
GRK3 (129023109): (RefSeq) G protein-coupled receptor kinase 3 isoform X1 [K00910; EC 2.7.11.15]
PLD2 (129018123): (RefSeq) phospholipase D2 isoform X1 [K01115; EC 3.1.4.4]
PLD1 (129033253): (RefSeq) phospholipase D1 isoform X1 [K01115; EC 3.1.4.4]
DNM3 (129016666): (RefSeq) dynamin-3 isoform X1 [K01528; EC 3.6.5.5]
DNM1 (129043868): (RefSeq) dynamin-1 isoform X2 [K01528; EC 3.6.5.5]
HRAS (129007179): GTPase HRas [K02833]
TRAF6 (129007610): (RefSeq) TNF receptor-associated factor 6 [K03175; EC 2.3.2.27]
HSPA8 (129007342): (RefSeq) heat shock cognate 71 kDa protein [K03283]
HSPA6 (129036138): (RefSeq) heat shock 70 kDa protein 6 [K03283]
HSPA1L (129038954): (RefSeq) heat shock 70 kDa protein 1-like [K03283]
HSPA1A (129038955): (RefSeq) heat shock 70 kDa protein 1A [K03283]
HSPA1B (129038956): (RefSeq) heat shock 70 kDa protein 1B [K03283]
129040698: LOW QUALITY PROTEIN: heat shock cognate 71 kDa protein-like [K03283]
CXCR1 (129032076): C-X-C chemokine receptor type 1 [K04175]
CCR5 (129033933): C-C chemokine receptor type 5 [K04180]
CXCR4 (129031943): C-X-C chemokine receptor type 4 [K04189]
PARD3 (129045109): (RefSeq) partitioning defective 3 homolog isoform X1 [K04237]
EGFR (129040324): (RefSeq) epidermal growth factor receptor isoform X1 [K04361; EC 2.7.10.1]
PDGFRA (129035620): (RefSeq) platelet-derived growth factor receptor alpha isoform X3 [K04363; EC 2.7.10.1]
TGFBR2 (129033317): (RefSeq) TGF-beta receptor type-2 isoform X1 [K04388; EC 2.7.11.30]
CDC42 (129044198): cell division control protein 42 [K04393]
ARRB1 (129007367): beta-arrestin [K04439]
ARRB2 (129018114): beta-arrestin [K04439]
SMAD2 (129018710): mothers against decapentaplegic homolog 2 [K04500]
RHOA (129033357): Ras homolog gene family, member A [K04513]
CLTA (129044560): clathrin light chain A [K04644]
CLTB (129036615): clathrin light chain B [K04645]
CLTC (129018167): clathrin heavy chain [K04646]
CLTCL1 (129022916): clathrin heavy chain [K04646]
TGFBR1 (129044111): (RefSeq) TGF-beta receptor type-1 isoform X1 [K04674; EC 2.7.11.30]
SMURF2 (129017435): (RefSeq) E3 ubiquitin-protein ligase SMURF2 isoform X1 [K04678; EC 2.3.2.26]
SMURF1 (129041674): (RefSeq) E3 ubiquitin-protein ligase SMURF1 isoform X1 [K04678; EC 2.3.2.26]
ZFYVE16 (129036350): (RefSeq) zinc finger FYVE domain-containing protein 16 isoform X1 [K04679]
ZFYVE9 (129036541): (RefSeq) zinc finger FYVE domain-containing protein 9 isoform X1 [K04679]
STAM (129006247): signal transducing adaptor molecule [K04705]
STAM2 (129032150): signal transducing adaptor molecule [K04705]
CBL (129007494): (RefSeq) E3 ubiquitin-protein ligase CBL isoform X1 [K04707; EC 2.3.2.27]
CXCR2 (129032051): C-X-C chemokine receptor type 2 [K05050]
IL2RA (129006604): interleukin 2 receptor alpha [K05068]
IL2RB (129023029): interleukin 2 receptor beta [K05069]
IL2RG (129023894): interleukin 2 receptor gamma [K05070]
IGF1R (129013948): (RefSeq) insulin-like growth factor 1 receptor isoform X1 [K05087; EC 2.7.10.1]
FGFR2 (129006371): (RefSeq) fibroblast growth factor receptor 2 isoform X3 [K05093; EC 2.7.10.1]
FGFR3 (129035231): (RefSeq) fibroblast growth factor receptor 3 isoform X1 [K05094; EC 2.7.10.1]
FGFR4 (129037451): (RefSeq) fibroblast growth factor receptor 4 [K05095; EC 2.7.10.1]
ITCH (129021404): (RefSeq) E3 ubiquitin-protein ligase Itchy homolog isoform X1 [K05632; EC 2.3.2.26]
129034226: LOW QUALITY PROTEIN: NEDD4-like E3 ubiquitin-protein ligase WWP1 [K05633; EC 2.3.2.26]
WWP1 (129043163): (RefSeq) NEDD4-like E3 ubiquitin-protein ligase WWP1 isoform X1 [K05633; EC 2.3.2.26]
SRC (129021838): (RefSeq) proto-oncogene tyrosine-protein kinase Src isoform X1 [K05704; EC 2.7.10.2]
GIT1 (129017565): G protein-coupled receptor kinase interactor 1 [K05737]
ARPC5 (129009801): actin related protein 2/3 complex, subunit 5 [K05754]
ARPC5L (129043415): actin related protein 2/3 complex, subunit 5 [K05754]
ARPC4 (129033237): actin related protein 2/3 complex, subunit 4 [K05755]
ARPC3 (129010553): actin related protein 2/3 complex, subunit 3 [K05756]
129033604: actin related protein 2/3 complex, subunit 3 [K05756]
ARPC1B (129041687): actin related protein 2/3 complex, subunit 1A/1B [K05757]
ARPC1A (129041688): actin related protein 2/3 complex, subunit 1A/1B [K05757]
ARPC2 (129031791): actin related protein 2/3 complex, subunit 2 [K05758]
PRKCI (129033448): (RefSeq) protein kinase C iota type isoform X2 [K06069; EC 2.7.11.13]
PARD6A (129015636): partitioning defective protein 6 [K06093]
PARD6G (129018829): partitioning defective protein 6 [K06093]
PARD6B (129021387): partitioning defective protein 6 [K06093]
CAV1 (129040720): caveolin 1 [K06278]
TFRC (129032725): (RefSeq) transferrin receptor protein 1 [K06503]
IGF2R (129037992): (RefSeq) cation-independent mannose-6-phosphate receptor [K06564]
MDM2 (129009950): (RefSeq) E3 ubiquitin-protein ligase Mdm2 isoform X1 [K06643; EC 2.3.2.27]
129037895: MHC class I antigen [K06751]
129038112: MHC class I antigen [K06751]
129038113: MHC class I antigen [K06751]
129038117: MHC class I antigen [K06751]
129038150: MHC class I antigen [K06751]
129039297: MHC class I antigen [K06751]
129039300: MHC class I antigen [K06751]
129039301: MHC class I antigen [K06751]
129039302: MHC class I antigen [K06751]
129039303: MHC class I antigen [K06751]
134739790: MHC class I antigen [K06751]
RAB35 (129009492): Ras-related protein Rab-35 [K07876]
RAB4A (129036750): Ras-related protein Rab-4A [K07879]
RAB5A (129032546): Ras-related protein Rab-5A [K07887]
129040898: Ras-related protein Rab-5A [K07887]
RAB5B (129009304): Ras-related protein Rab-5B [K07888]
RAB5C (129017266): Ras-related protein Rab-5C [K07889]
RAB31 (129018822): Ras-related protein Rab-22 [K07891]
RAB22A (129021559): Ras-related protein Rab-22 [K07891]
RAB7A (129033507): Ras-related protein Rab-7A [K07897; EC 3.6.5.2]
RAB8A (129020922): Ras-related protein Rab-8A [K07901]
RAB10 (129030044): Ras-related protein Rab-10 [K07903]
RAB11A (129014172): Ras-related protein Rab-11A [K07904]
RAB11B (129021221): Ras-related protein Rab-11B [K07905]
129017612: ADP-ribosylation factor 1/2 [K07937]
ARF1 (129021665): ADP-ribosylation factor 1/2 [K07937]
ARF3 (129009391): ADP-ribosylation factor 3 [K07938]
ARF4 (129032467): ADP-ribosylation factor 4 [K07939]
129044175: ADP-ribosylation factor 4 [K07939]
ARF5 (129041446): ADP-ribosylation factor 5 [K07940]
ARF6 (129012188): ADP-ribosylation factor 6 [K07941]
GRK5 (129006083): (RefSeq) G protein-coupled receptor kinase 5 isoform X2 [K08291; EC 2.7.11.16]
GRK4 (129035783): (RefSeq) G protein-coupled receptor kinase 4 isoform X4 [K08291; EC 2.7.11.16]
GRK6 (129036312): (RefSeq) G protein-coupled receptor kinase 6 isoform X1 [K08291; EC 2.7.11.16]
DNAJC6 (129034571): (RefSeq) putative tyrosine-protein phosphatase auxilin isoform X2 [K09526]
PML (129013825): E3 SUMO-protein ligase PML [K10054; EC 2.3.2.-]
CAPZA3 (129009756): F-actin-capping protein subunit alpha [K10364]
CAPZA1 (129021020): F-actin-capping protein subunit alpha [K10364]
CAPZA2 (129040722): F-actin-capping protein subunit alpha [K10364]
CAPZB (129045183): F-actin-capping protein subunit beta [K10365]
KIF5B (129006894): (RefSeq) kinesin-1 heavy chain [K10396; EC 5.6.1.3]
KIF5A (129010952): (RefSeq) kinesin heavy chain [K10396; EC 5.6.1.3]
KIF5C (129031485): (RefSeq) kinesin heavy chain [K10396; EC 5.6.1.3]
NEDD4 (129014321): (RefSeq) E3 ubiquitin-protein ligase NEDD4 isoform X1 [K10591; EC 2.3.2.26]
SH3GL3 (129014359): endophilin-A [K11247]
SH3GL1 (129019742): endophilin-A [K11247]
SH3GL2 (129044299): endophilin-A [K11247]
SH3GLB1 (129031399): (RefSeq) endophilin-B1 isoform X1 [K11248]
AP2A2 (129007777): AP-2 complex subunit alpha [K11824]
AP2A1 (129020464): AP-2 complex subunit alpha [K11824]
AP2B1 (129016586): AP-2 complex subunit beta-1 [K11825]
129024727: AP-2 complex subunit beta-1 [K11825]
AP2M1 (129032377): AP-2 complex subunit mu-1 [K11826]
AP2S1 (129021186): AP-2 complex subunit sigma-1 [K11827]
USP8 (129014730): (RefSeq) ubiquitin carboxyl-terminal hydrolase 8 isoform X1 [K11839; EC 3.4.19.12]
STAMBP (129025900): (RefSeq) STAM-binding protein isoform X2 [K11866; EC 3.4.19.12]
RNF41 (129009318): (RefSeq) E3 ubiquitin-protein ligase NRDP1 [K11981; EC 2.3.2.27]
HGS (129017792): hepatocyte growth factor-regulated tyrosine kinase substrate [K12182]
TSG101 (129007658): ESCRT-I complex subunit TSG101 [K12183]
VPS28 (129042960): ESCRT-I complex subunit VPS28 [K12184]
VPS37C (129008051): ESCRT-I complex subunit VPS37 [K12185]
VPS37B (129009271): ESCRT-I complex subunit VPS37 [K12185]
VPS37D (129040021): ESCRT-I complex subunit VPS37 [K12185]
VPS37A (129043081): ESCRT-I complex subunit VPS37 [K12185]
MVB12A (129020958): ESCRT-I complex subunit MVB12 [K12186]
MVB12B (129044193): ESCRT-I complex subunit MVB12 [K12186]
SNF8 (129018359): ESCRT-II complex subunit VPS22 [K12188]
VPS25 (129017294): ESCRT-II complex subunit VPS25 [K12189]
VPS36 (129011732): ESCRT-II complex subunit VPS36 [K12190]
129019683: charged multivesicular body protein 2A [K12191]
CHMP2A (129019821): charged multivesicular body protein 2A [K12191]
CHMP2B (129033826): charged multivesicular body protein 2B [K12192]
CHMP3 (129030448): charged multivesicular body protein 3 [K12193]
CHMP6 (129017808): charged multivesicular body protein 6 [K12195]
VPS4A (129015686): (RefSeq) vacuolar protein sorting-associated protein 4A [K12196]
VPS4B (129018865): (RefSeq) vacuolar protein sorting-associated protein 4B [K12196]
CHMP1A (129016257): charged multivesicular body protein 1 [K12197]
CHMP1B (129018754): charged multivesicular body protein 1 [K12197]
129024016: charged multivesicular body protein 5 [K12198]
CHMP5 (129044699): charged multivesicular body protein 5 [K12198]
PDCD6IP (129034054): programmed cell death 6-interacting protein [K12200]
EHD2 (129019755): EH domain-containing protein 2 [K12469]
SH3KBP1 (129024271): SH3 domain-containing kinase-binding protein 1 [K12470]
EPN2 (129017744): epsin [K12471]
EPN3 (129018392): epsin [K12471]
EPN1 (129020837): epsin [K12471]
EPS15L1 (129020930): epidermal growth factor receptor substrate 15 [K12472]
EPS15 (129036699): epidermal growth factor receptor substrate 15 [K12472]
LDLR (129020095): low-density lipoprotein receptor [K12473]
DAB2 (129036741): disabled homolog 2 [K12475]
EHD4 (129013787): EH domain-containing protein 4 [K12477]
EEA1 (129009655): early endosome antigen 1 [K12478]
VPS45 (129016519): vacuolar protein sorting-associated protein 45 [K12479]
RABEP1 (129018144): Rab GTPase-binding effector protein 1 [K12480]
RBSN (129033526): rabenosyn-5 [K12481]
RUFY2 (129006705): RUN and FYVE domain-containing protein 1/2 [K12482]
RUFY1 (129036116): RUN and FYVE domain-containing protein 1/2 [K12482]
EHD1 (129007146): EH domain-containing protein 1 [K12483]
RAB11FIP2 (129006062): Rab11 family-interacting protein 1/2/5 [K12484]
RAB11FIP5 (129026153): Rab11 family-interacting protein 1/2/5 [K12484]
RAB11FIP1 (129042565): Rab11 family-interacting protein 1/2/5 [K12484]
RAB11FIP3 (129016178): Rab11 family-interacting protein 3/4 [K12485]
RAB11FIP4 (129018322): Rab11 family-interacting protein 3/4 [K12485]
SMAP1 (129038887): stromal membrane-associated protein [K12486]
SMAP2 (129039405): stromal membrane-associated protein [K12486]
GIT2 (129010094): G protein-coupled receptor kinase interactor 2 [K12487]
ASAP2 (129029572): Arf-GAP with SH3 domain, ANK repeat and PH domain-containing protein [K12488]
ASAP1 (129042901): Arf-GAP with SH3 domain, ANK repeat and PH domain-containing protein [K12488]
ASAP3 (129043806): Arf-GAP with SH3 domain, ANK repeat and PH domain-containing protein [K12488]
ACAP3 (129010792): Arf-GAP with coiled-coil, ANK repeat and PH domain-containing protein [K12489]
ACAP1 (129017781): Arf-GAP with coiled-coil, ANK repeat and PH domain-containing protein [K12489]
ACAP2 (129032521): Arf-GAP with coiled-coil, ANK repeat and PH domain-containing protein [K12489]
ARAP3 (129037346): Arf-GAP with Rho-GAP domain, ANK repeat and PH domain-containing protein 3 [K12490]
129006532: Arf-GAP with GTPase, ANK repeat and PH domain-containing protein 1/3/4/5/6/9/11 [K12491]
129006543: Arf-GAP with GTPase, ANK repeat and PH domain-containing protein 1/3/4/5/6/9/11 [K12491]
AGAP1 (129031269): Arf-GAP with GTPase, ANK repeat and PH domain-containing protein 1/3/4/5/6/9/11 [K12491]
AGAP3 (129040451): Arf-GAP with GTPase, ANK repeat and PH domain-containing protein 1/3/4/5/6/9/11 [K12491]
ARFGAP1 (129021615): ADP-ribosylation factor GTPase-activating protein 1 [K12492]
ARFGAP2 (129008026): ADP-ribosylation factor GTPase-activating protein 2/3 [K12493]
ARFGAP3 (129023358): ADP-ribosylation factor GTPase-activating protein 2/3 [K12493]
PSD (129006747): PH and SEC7 domain-containing protein [K12494]
PSD4 (129030409): PH and SEC7 domain-containing protein [K12494]
PSD2 (129036813): PH and SEC7 domain-containing protein [K12494]
PSD3 (129043092): PH and SEC7 domain-containing protein [K12494]
IQSEC3 (129009522): IQ motif and SEC7 domain-containing protein [K12495]
IQSEC2 (129024557): IQ motif and SEC7 domain-containing protein [K12495]
IQSEC1 (129032687): IQ motif and SEC7 domain-containing protein [K12495]
BIN1 (129031194): amphiphysin [K12562]
AMPH (129041156): amphiphysin [K12562]
CAV2 (129040719): caveolin 2 [K12958]
CAV3 (129033294): caveolin 3 [K12959]
NEDD4L (129018744): (RefSeq) E3 ubiquitin-protein ligase NEDD4-like isoform X14 [K13305; EC 2.3.2.26]
129007812: folate receptor alpha [K13649]
129008184: folate receptor gamma isoform X1 [K13649]
FOLR2 (129008901): (RefSeq) folate receptor beta isoform X2 [K13649]
PIP5KL1 (129043964): (RefSeq) phosphatidylinositol 4-phosphate 5-kinase-like protein 1 isoform X1 [K13712; EC 2.7.1.68]
CHMP7 (129042258): charged multivesicular body protein 7 [K15053]
ACTR2 (129030552): actin-related protein 2 [K17260]
AGAP2 (129009436): Arf-GAP with GTPase, ANK repeat and PH domain-containing protein 2 [K17848]
SNX1 (129013641): sorting nexin-1/2 [K17917]
SNX2 (129036722): sorting nexin-1/2 [K17917]
SNX12 (129023891): sorting nexin-3/12 [K17918]
SNX3 (129037824): sorting nexin-3/12 [K17918]
SNX4 (129033240): sorting nexin-4 [K17919]
SNX32 (129008409): sorting nexin-5/6/32 [K17920]
SNX6 (129012285): sorting nexin-5/6/32 [K17920]
SNX5 (129021515): sorting nexin-5/6/32 [K17920]
ARAP1 (129008532): Arf-GAP with Rho-GAP domain, ANK repeat and PH domain-containing protein 1 [K18439]
ARAP2 (129034806): Arf-GAP with Rho-GAP domain, ANK repeat and PH domain-containing protein 2 [K18440]
CYTH1 (129016905): cytohesin [K18441]
CYTH2 (129021196): cytohesin [K18441]
CYTH4 (129023034): cytohesin [K18441]
CYTH3 (129041038): cytohesin [K18441]
ARFGEF2 (129021673): brefeldin A-inhibited guanine nucleotide-exchange protein [K18442]
ARFGEF1 (129042001): brefeldin A-inhibited guanine nucleotide-exchange protein [K18442]
GBF1 (129006745): Golgi-specific brefeldin A-resistance guanine nucleotide exchange factor 1 [K18443]
WASHC1 (129009521): WASH complex subunit 1 [K18461]
129006839: WASH complex subunit 2 [K18462]
WASHC3 (129010134): WASH complex subunit 3 [K18463]
WASHC5 (129043159): WASH complex subunit 5 [K18464]
WASHC4 (129010292): WASH complex subunit 4 [K18465]
VPS26A (129006690): vacuolar protein sorting-associated protein 26A/B [K18466]
VPS26B (129008938): vacuolar protein sorting-associated protein 26A/B [K18466]
VPS29 (129010557): vacuolar protein sorting-associated protein 29 [K18467]
VPS35 (129015251): vacuolar protein sorting-associated protein 35 [K18468]
ACTR3 (129031260): actin-related protein 3 [K18584]
ACTR3B (129040569): actin-related protein 3 [K18584]
PRKCZ (129010210): (RefSeq) protein kinase C zeta type isoform X1 [K18952; EC 2.7.11.13]
SPART (129011457): spartin [K19366]
SPG21 (129013659): maspardin [K19367]
ZFYVE27 (129006168): protrudin [K19368]
WIPF2 (129017087): WAS/WASL-interacting protein [K19475]
WIPF1 (129031394): WAS/WASL-interacting protein [K19475]
WIPF3 (129040307): WAS/WASL-interacting protein [K19475]
IST1 (129015374): vacuolar protein sorting-associated protein IST1 [K19476]
SH3GLB2 (129043896): endophilin-B2 [K21269]
CBLB (129034285): (RefSeq) E3 ubiquitin-protein ligase CBL-B isoform X2 [K22517; EC 2.3.2.27]
CBLC (129019958): (RefSeq) E3 ubiquitin-protein ligase CBL-C [K22518; EC 2.3.2.27]
DNM2 (129020087): (RefSeq) dynamin-2 isoform X1 [K23484; EC 3.6.5.5]
SMAD3 (129014116): mothers against decapentaplegic homolog 3 [K23605]
WASL (129041285): neural Wiskott-Aldrich syndrome protein [K23612]
CHMP4C (129043049): (RefSeq) charged multivesicular body protein 4C [K24782]
